Pantoea dispersa XJ2
====================

Carbohydrate-active enzymes of this genome, by CAZy family (locus or protein name [GenBank protein]).
Taxonomy ID: 59814
Lineage: cellular organisms; Bacteria; Pseudomonadati; Pseudomonadota; Gammaproteobacteria; Enterobacterales; Erwiniaceae; Pantoea
Glycoside Hydrolases (GH) in 44 proteins; GlycosylTransferases (GT) in 61 proteins; Carbohydrate Esterases (CE) in 3 proteins; Carbohydrate-Binding Modules (CBM) in 9 proteins

GH1
  ABNP39_14730 [XBS58941.1]
  ABNP39_11915 [XBS58426.1]
  ABNP39_03875 [XBS60530.1]
  ABNP39_21990 [XBS61938.1]
GH2
  ABNP39_14685 [XBS58933.1]
GH3
  ABNP39_11620 (NagZ) [XBS58370.1]
  ABNP39_13115 (BglX) [XBS58647.1]
GH4
  ABNP39_16045 [XBS59180.1]
GH8
  ABNP39_18615 [XBS59645.1]
GH9
  ABNP39_04350 [XBS60619.1]
GH13
  ABNP39_00655 (TreC) [XBS59929.1]
  ABNP39_21720 (TreY) [XBS61886.1]
  ABNP39_01090 [XBS60015.1]
GH15
  ABNP39_21855 [XBS61913.1]
  ABNP39_13150 [XBS58654.1]
GH19
  ABNP39_08165 [XBS61663.1]
GH20
  ABNP39_16745 [XBS59304.1]
GH23
  ABNP39_03615 (MltC) [XBS60479.1]
  ABNP39_03470 (SltY) [XBS61622.1]
  ABNP39_11425 (EmtA) [XBS61701.1]
  ABNP39_04965 (MltF) [XBS60717.1]
GH23+CBM50+CBM50
  ABNP39_15120 (MltD) [XBS59008.1]
GH24
  ABNP39_14920 [XBS58972.1]
GH31
  ABNP39_08380 [XBS61357.1]
GH32
  ABNP39_22385 [XBS62015.1]
GH33
  ABNP39_17305 [XBS59408.1]
GH37
  ABNP39_15955 (TreF) [XBS61749.1]
  ABNP39_11400 (TreA) [XBS58330.1]
GH43
  ABNP39_15580 [XBS59090.1]
GH73
  ABNP39_11740 (FlgJ) [XBS58394.1]
GH77
  ABNP39_22490 (MalQ) [XBS62032.1]
  ABNP39_01070 (MalQ) [XBS60011.1]
GH102
  ABNP39_04115 (MltA) [XBS60574.1]
GH103
  ABNP39_04375 (MltB) [XBS60623.1]
GH186
  ABNP39_11900 [XBS61707.1]
  ABNP39_06375 [XBS60981.1]
GHnc
  ABNP39_16250 [XBS59214.1]
  ABNP39_16280 [XBS59217.1]
  ABNP39_23015 [XBS62514.1]
  ABNP39_11665 (MltG) [XBS58379.1]
GT1
  ABNP39_20735 [XBS62269.1]
GT2
  ABNP39_06930 [XBS61085.1]
  ABNP39_18635 (BcsA) [XBS59649.1]
  ABNP39_14835 [XBS58959.1]
  ABNP39_17285 [XBS59404.1]
  ABNP39_18925 (fragment) [XBS61772.1]
  ABNP39_18590 (BcsA) [XBS59640.1]
  ABNP39_06925 [XBS61084.1]
  ABNP39_11970 [XBS58436.1]
  ABNP39_00670 [XBS59932.1]
  ABNP39_14845 [XBS58961.1]
  ABNP39_11895 (MdoH) [XBS58423.1]
  ABNP39_12340 [XBS58500.1]
  ABNP39_19670 (ArnC) [XBS62068.1]
  ABNP39_06995 [XBS61098.1]
  ABNP39_18945 [XBS59705.1]
  ABNP39_04940 [XBS60713.1]
GT2+GT2
  ABNP39_07855 [XBS61259.1]
GT4
  ABNP39_06935 [XBS61086.1]
  ABNP39_18935 [XBS59703.1]
  ABNP39_07010 [XBS61101.1]
  ABNP39_18915 [XBS61771.1]
  ABNP39_07000 [XBS61099.1]
  ABNP39_18875 [XBS59693.1]
  ABNP39_06950 [XBS61089.1]
GT5
  ABNP39_17885 (GlgA) [XBS59520.1]
GT8
  ABNP39_07175 [XBS61132.1]
  ABNP39_17295 [XBS59406.1]
GT9
  ABNP39_18900 (RfaF) [XBS59698.1]
  ABNP39_00325 [XBS59870.1]
  ABNP39_18905 (RfaC) [XBS59699.1]
  ABNP39_18930 (RfaQ) [XBS59702.1]
GT19
  ABNP39_15255 (LpxB) [XBS59029.1]
GT20
  ABNP39_11105 (OtsA) [XBS58281.1]
  ABNP39_20245 [XBS62173.1]
GT25
  ABNP39_07485 [XBS61189.1]
GT26
  ABNP39_18440 (WecG) [XBS59611.1]
GT28
  ABNP39_15685 (MurG) [XBS59111.1]
GT30
  ABNP39_18940 (WaaA) [XBS59704.1]
GT35
  ABNP39_22485 (MalP) [XBS62031.1]
  ABNP39_17880 (GlgP) [XBS59519.1]
  ABNP39_01065 (MalP) [XBS60010.1]
GT51
  ABNP39_01150 (MrcA) [XBS60027.1]
  ABNP39_15405 (MrcB) [XBS59059.1]
  ABNP39_05070 (PbpC) [XBS61638.1]
  ABNP39_17100 (MtgA) [XBS59370.1]
GT56
  ABNP39_18450 [XBS59613.1]
GT81
  ABNP39_07625 [XBS61214.1]
GT83
  ABNP39_19655 (ArnT) [XBS62373.1]
GT101
  ABNP39_09590 [XBS61580.1]
GT111+GT8
  ABNP39_07005 [XBS61100.1]
GT112
  ABNP39_23250 [XBS62515.1]
GT119
  ABNP39_13760 (MrdB) [XBS61727.1]
  ABNP39_15690 (FtsW) [XBS59112.1]
GT120
  ABNP39_18445 (WzyE) [XBS59612.1]
GT121
  ABNP39_17290 [XBS59405.1]
  ABNP39_19010 [XBS59718.1]
GT122
  ABNP39_00195 [XBS59848.1]
GTnc
  ABNP39_10490 [XBS58168.1]
  ABNP39_00675 [XBS59933.1]
CE4
  ABNP39_15075 (PuuE) [XBS59001.1]
CE9
  ABNP39_13615 (NagA) [XBS61726.1]
CE11
  ABNP39_15655 (LpxC) [XBS59105.1]
CBM48+GH13
  ABNP39_17895 (GlgX) [XBS59522.1]
  ABNP39_21715 (GlgX) [XBS61885.1]
  ABNP39_21725 (TreZ) [XBS61887.1]
  ABNP39_17900 (GlgB) [XBS59523.1]
CBM50
  ABNP39_08645 (MepM) [XBS61409.1]
  ABNP39_14465 (LysM) [XBS58890.1]
  ABNP39_04360 (NlpD) [XBS60621.1]
CBM50+CBM50
  ABNP39_01890 (AmiB) [XBS60161.1]